Achn123771 targets
Actinidia chinensis, PlantRegMap

Method: promoter scan with the factor's binding motif, no further support

Genes with the motif in their promoter (347):
Achn088011, Achn095971, Achn239631, Achn279151, Achn347371, Achn146661, Achn081931, Achn122111, Achn299351, Achn179851, Achn247661, Achn201771, Achn201961, Achn363691, Achn357671, Achn191311, Achn321411, Achn319221, Achn111641, Achn006141, Achn196781, Achn193401, Achn104241, Achn264251, Achn020081,
Achn348301, Achn116831, Achn340591, Achn281301, Achn046641, Achn229351, Achn198881, Achn082471, Achn029981, Achn212741, Achn195341, Achn042281, Achn280401, Achn212471, Achn124971, Achn127551, Achn205091, Achn017181, Achn117641, Achn348431, Achn289981, Achn295031, Achn252461, Achn366841, Achn030041,
Achn182411, Achn090961, Achn014711, Achn145501, Achn025711, Achn080471, Achn328851, Achn278441, Achn057801, Achn159521, Achn386901, Achn349521, Achn060461, Achn312941, Achn196471, Achn106981, Achn186711, Achn199991, Achn256631, Achn173641, Achn237961, Achn361281, Achn186481, Achn280611, Achn078831,
Achn092871, Achn069781, Achn301491, Achn134081, Achn285851, Achn273281, Achn077011, Achn216681, Achn186831, Achn007681, Achn206661, Achn179761, Achn039611, Achn148841, Achn339521, Achn255281, Achn377461, Achn242011, Achn097811, Achn223981, Achn025931, Achn199371, Achn235181, Achn347411, Achn008441,
Achn115251, Achn170611, Achn129361, Achn235481, Achn371261, Achn200941, Achn288041, Achn002031, Achn040381, Achn302541, Achn365751, Achn061061, Achn384501, Achn038011, Achn282571, Achn208431, Achn040761, Achn021291, Achn104811, Achn078551, Achn018801, Achn197461, Achn309991, Achn090141, Achn213551,
Achn230881, Achn368301, Achn069301, Achn190351, Achn132901, Achn295381, Achn150011, Achn113091, Achn175221, Achn098421, Achn385621, Achn314731, Achn314311, Achn368631, Achn101151, Achn351401, Achn241301, Achn266911, Achn155361, Achn125261, Achn335981, Achn017641, Achn234471, Achn290671, Achn136481,
Achn060271, Achn308511, Achn351681, Achn134811, Achn022781, Achn048841, Achn268341, Achn029721, Achn268271, Achn033431, Achn364081, Achn310231, Achn203901, Achn013161, Achn272171, Achn305231, Achn063451, Achn071101, Achn067711, Achn159681, Achn175441, Achn249081, Achn304281, Achn068931, Achn191341,
Achn358201, Achn335931, Achn169721, Achn299181, Achn203011, Achn388651, Achn226391, Achn162611, Achn046261, Achn254251, Achn181721, Achn058961, Achn354431, Achn053681, Achn042341, Achn212201, Achn332121, Achn119621, Achn032361, Achn013611, Achn242261, Achn317401, Achn388661, Achn275321, Achn128271,
Achn182641, Achn350691, Achn022361, Achn295921, Achn275161, Achn384521, Achn061581, Achn052151, Achn354341, Achn043111, Achn256641, Achn152681, Achn316651, Achn066961, Achn203551, Achn284721, Achn016391, Achn223511, Achn178101, Achn176191, Achn131111, Achn170181, Achn362061, Achn240971, Achn294991,
Achn071171, Achn358761, Achn330821, Achn119451, Achn048851, Achn025471, Achn067311, Achn246061, Achn011251, Achn133251, Achn382581, Achn177121, Achn385241, Achn065731, Achn022491, Achn046681, Achn323281, Achn252951, Achn337931, Achn139231, Achn249301, Achn305261, Achn032931, Achn268681, Achn015591,
Achn269321, Achn058611, Achn269901, Achn243531, Achn315091, Achn078531, Achn338651, Achn368271, Achn063601, Achn075571, Achn261931, Achn229241, Achn383591, Achn150431, Achn138561, Achn084831, Achn150681, Achn052171, Achn238201, Achn354391, Achn358081, Achn234581, Achn050051, Achn363911, Achn172291,
Achn042241, Achn237911, Achn089601, Achn266551, Achn223611, Achn061221, Achn132291, Achn090731, Achn357361, Achn381331, Achn227291, Achn164581, Achn384481, Achn390981, Achn012261, Achn349081, Achn161931, Achn324311, Achn278501, Achn314641, Achn117471, Achn315901, Achn342471, Achn231361, Achn221451,
Achn171431, Achn161501, Achn006511, Achn021981, Achn252671, Achn357761, Achn350911, Achn075021, Achn078611, Achn301111, Achn033071, Achn351981, Achn059471, Achn003991, Achn083191, Achn334681, Achn278301, Achn136161, Achn254371, Achn158271, Achn056631, Achn381891, Achn190341, Achn279841, Achn016291,
Achn170481, Achn180871, Achn149271, Achn333901, Achn365841, Achn323911, Achn122881, Achn248011, Achn133941, Achn110011, Achn048861, Achn016121, Achn310581, Achn365721, Achn276471, Achn150261, Achn350401, Achn202841, Achn179101, Achn260281, Achn154321, Achn327581
